Histidine metabolism in Mariniplasma anaerobium
Subsystem of Mariniplasma_anaerobium (FreilichLab/Supplementary_methanogenesis), a genome-scale metabolic model of Mariniplasma anaerobium. It holds 5 reactions and 6 genes.
The model file names no subsystems; reactions are grouped by the subsystem or pathway that their identifiers have in BiGG, VMH, KEGG or MetaCyc, so a group may be only a fragment of its pathway.

- 4-Imidazolone-5-propanoate ⇌ H2O + Urocanate in the cytosol_0. 4,5-Dihydro-4-oxo-5-imidazolepropanoate hydro-lyase (EC 4.2.1.49), encoded by fig_6666666_941704_peg_159.
- L-Histidine ⇌ NH3 + Urocanate in the cytosol_0. L histidine ammonia lyase urocanate forming (EC 4.3.1.3), encoded by fig_6666666_941704_peg_160.
- H2O + 4-Imidazolone-5-propanoate ⇌ N-Formimino-L-glutamate in the cytosol_0. 4-imidazolone-5-propanoate amidohydrolase (EC 3.5.2.7), encoded by fig_6666666_941704_peg_157.
- L-Glutamate + 5-Formiminotetrahydrofolate ⇌ Tetrahydrofolate + N-Formimino-L-glutamate in the cytosol_0. 5-Formiminotetrahydrofolate:L-glutamate N-formiminotransferase (EC 2.1.2.5), encoded by fig_6666666_941704_peg_158 or fig_6666666_941704_peg_1232.
- H2O + NAD + Imidazole acetaldehyde → 4-Imidazoleacetate + NADH + 2 H+ in the cytosol_0. Imidazole acetaldehyde:NAD+ oxidoreductase (EC 1.2.1.3), encoded by fig_6666666_941704_peg_1675.